Tricarboxylic acid cycle in Thermus thermophilus HB27

Class: Carbohydrate metabolism. Proteins placed by automatic annotation (unreviewed entries).

Sub-pathway: isocitrate from oxaloacetate
Step 1 of 2: citrate synthase (unknown stereospecificity) (EC 2.3.3.16); citrate (Si)-synthase (EC 2.3.3.1). Genes: TT_C0978 (Q72J03)
  oxaloacetate + acetyl-CoA + H2O = citrate + CoA + H(+) [RHEA:16845]
Step 2 of 2: aconitate hydratase (EC 4.2.1.3); 2-methylisocitrate dehydratase (EC 4.2.1.99). Genes: TT_C0374 (Q72KN3)
  citrate = D-threo-isocitrate [RHEA:10336]
  (2S,3R)-3-hydroxybutane-1,2,3-tricarboxylate = 2-methyl-cis-aconitate + H2O [RHEA:17941]

Sub-pathway: succinate from succinyl-CoA (ligase route)
Step 1 of 1: succinate--CoA ligase (ADP-forming) (EC 6.2.1.5); succinate--CoA ligase (GDP-forming) (EC 6.2.1.4). Genes: sucC (TT_C0170, Q72L90), sucD (TT_C0169, Q72L91)
  succinate + ATP + CoA = succinyl-CoA + ADP + phosphate [RHEA:17661]
  GTP + succinate + CoA = succinyl-CoA + GDP + phosphate [RHEA:22120]
